Acetyl-CoA biosynthesis in Butyricimonas faecalis

Class: Metabolic intermediate biosynthesis. Proteins placed by automatic annotation (unreviewed entries).

Sub-pathway: acetyl-CoA from acetate
Step 1 of 2: acetate kinase (EC 2.7.2.1). Genes: ackA (D8S85_03405, A0A3Q9IP94)
  acetate + ATP = acetyl phosphate + ADP [RHEA:11352]
